Organism: Cardamine hirsuta
Source: MapMan bin assignment (PLAZA 5.0)

Genes assigned to this bin (11):
CARHR003960, CARHR021810, CARHR038900, CARHR127240, CARHR179540, CARHR187700, CARHR187710, CARHR201950, CARHR218800, CARHR236510, CARHR240510

MapMan bin: Phytohormone action > auxin > biosynthesis > indole-3-pyruvic acid (IPyA) pathway > flavin-dependent monooxygenase (YUCCA)
Identifier: 11.2.1.1.2
Parent bin: Phytohormone action > auxin > biosynthesis > indole-3-pyruvic acid (IPyA) pathway
